(S)-allantoin degradation in Nocardia neocaledoniensis

Class: Nitrogen metabolism. Proteins placed by automatic annotation (unreviewed entries).

Sub-pathway: (S)-ureidoglycolate from allantoate (aminidohydrolase route)
Step 1 of 1: allantoicase (EC 3.5.3.4). Genes: alc (DFR69_107171, A0A317NFD8)
  allantoate + H2O = (S)-ureidoglycolate + urea [RHEA:11016]
